L-lysine degradation via saccharopine pathway in Pedobacter psychrodurus

Class: Amino-acid degradation. Proteins placed by automatic annotation (unreviewed entries).

Sub-pathway: glutaryl-CoA from L-lysine
Step 6 of 6: dihydrolipoyllysine-residue succinyltransferase (EC 2.3.1.61). Genes: odhB (EZ456_08615, A0A4R0Q032)
  N(6)-[(R)-dihydrolipoyl]-L-lysyl-[protein] + succinyl-CoA = N(6)-[(R)-S(8)-succinyldihydrolipoyl]-L-lysyl-[protein] + CoA [RHEA:15213]
